Sulfoquinovose metabolism - Pararhodospirillum photometricum
KEGG pathway rpm00566
Organism: Pararhodospirillum photometricum (Prokaryotes > Bacteria > Alphaproteobacteria > Pararhodospirillum)
Projected from a reference pathway through KEGG orthologs, so not all of it need apply to this organism.
Only part of this genome's gene assignments is listed here.

Reactions
(2R)-3-Sulfolactate <=> 3-Sulfopyruvate. (2R)-3-Sulfolactate + NAD+ <=> 3-Sulfopyruvate + NADH + H+ (R07136, EC 1.1.1.37). Catalysed by malate dehydrogenase: mdh (RSPPHO_02650).
